Protein homeostasis > protein quality control > ER Quality Control (ERQC) machinery > calnexin/calreticulin chaperone system
Cucumis sativus L., MapMan bin assignment (PLAZA 5.0)

Identifier: 19.1.1.1
Parent bin: Protein homeostasis > protein quality control > ER Quality Control (ERQC) machinery
Child terms with annotated genes: Protein homeostasis > protein quality control > ER Quality Control (ERQC) machinery > calnexin/calreticulin chaperone system > CNX-CRT cycle (3); Protein homeostasis > protein quality control > ER Quality Control (ERQC) machinery > calnexin/calreticulin chaperone system > UDP-glucose glycoprotein glucosyltransferase (UGGT) (1); Protein homeostasis > protein quality control > ER Quality Control (ERQC) machinery > calnexin/calreticulin chaperone system > alpha-1,2 mannosidase (MNS) (1); Protein homeostasis > protein quality control > ER Quality Control (ERQC) machinery > calnexin/calreticulin chaperone system > alpha-1,2 exomannosidase (MNL) (2)

Protein homeostasis > protein quality control > ER Quality Control (ERQC) machinery > calnexin/calreticulin chaperone system > CNX-CRT cycle (3):
- CsaV3_2G006990
- CsaV3_4G002420
- CsaV3_1G009950

Protein homeostasis > protein quality control > ER Quality Control (ERQC) machinery > calnexin/calreticulin chaperone system > UDP-glucose glycoprotein glucosyltransferase (UGGT) (1):
CsaV3_3G019150

Protein homeostasis > protein quality control > ER Quality Control (ERQC) machinery > calnexin/calreticulin chaperone system > alpha-1,2 mannosidase (MNS) (1):
- CsaV3_6G051700

Protein homeostasis > protein quality control > ER Quality Control (ERQC) machinery > calnexin/calreticulin chaperone system > alpha-1,2 exomannosidase (MNL) (2):
- CsaV3_1G001780
- CsaV3_3G012670
